# Novobiocin biosynthesis - Corynebacterium incognitum
KEGG pathway cik00401
Organism: Corynebacterium incognitum (Prokaryotes > Bacteria > Actinomycetota > Corynebacterium)
The steps and any description are KEGG's general ones. This genome's genes are matched to them by orthology.
Only part of this genome's gene assignments is listed here.
Class: Metabolism > Biosynthesis of other secondary metabolites

## Reactions
  L-Tyrosine <=> 3-(4-Hydroxyphenyl)pyruvate. L-Tyrosine + 2-Oxoglutarate <=> 3-(4-Hydroxyphenyl)pyruvate + L-Glutamate (R00734, EC 2.6.1.9). Catalysed by histidinol-phosphate aminotransferase: hisC (H0194_06335).
